Organism: Cariama cristata. Proteins placed by automatic annotation (unreviewed entries).

Sub-pathway: D-glyceraldehyde 3-phosphate and acetaldehyde from 2-deoxy-alpha-D-ribose 1-phosphate
Step 2 of 2: deoxyribose-phosphate aldolase (EC 4.1.2.4). Genes: N322_07070 (A0A091M9F8)
  2-deoxy-D-ribose 5-phosphate = D-glyceraldehyde 3-phosphate + acetaldehyde [RHEA:12821]

Pathway: 2-deoxy-D-ribose 1-phosphate degradation (carbohydrate degradation) in Cariama cristata.
